Toluene degradation in Azospirillum sp. (strain B510)
Subsystem of Path2Models BMID000000141820, a genome-scale metabolic model of Azospirillum sp. (strain B510). It holds 17 reactions and 24 genes.
The model assigns no subsystems; reactions are grouped by the KEGG pathway of their KEGG reaction, so a group may be only a fragment of its pathway. Arrows are two-way because the pipeline did not curate directions.

- H(+) + 3-methyl-cis,cis-muconate <-> 4-carboxylatomethyl-4-methylbut-2-en-1,4-olide(1-) in the intracellular. 4-Methylmuconolactone lyase (decyclizing) (EC 5.5.1.1, 5.5.1.7), encoded by AZL_a06830.
- 2 H(+) + 3-methyl-cis,cis-muconate <-> dioxygen + 4-methylcatechol in the intracellular. 4-Methylcatechol:oxygen 1,2-oxidoreductase(decyclizing) (EC 1.13.11.1), encoded by AZL_a06810 or AZL_a08930.
- H(+) + NADH(2-) + dioxygen + toluene <-> toluene-cis-1,2-dihydrodiol + NAD(+) in the intracellular. toluene,NADH:oxygen oxidoreductase (1,2-hydroxylating) (EC 1.14.12.11), encoded by AZL_a06730 or AZL_a06740 or AZL_a09190 or AZL_b01740.
- H2O + 3-hydroxybenzaldehyde + NAD(+) <-> H(+) + H(+) + NADH(2-) + 3-hydroxybenzoate in the intracellular. 3-hydroxybenzaldehyde:NAD+ oxidoreductase (EC 1.2.1.28, 1.2.1.64), encoded by AZL_c01080.
- H2O + 3-hydroxybenzaldehyde + NADP(+) <-> 2 H(+) + NADPH + 3-hydroxybenzoate in the intracellular. 3-hydroxybenzaldehyde:NADP+ oxidoreductase (EC 1.2.1.7), encoded by AZL_c01080.
- H2O + benzaldehyde + NAD(+) <-> 2 H(+) + NADH(2-) + benzoate in the intracellular. Benzaldehyde:NAD+ oxidoreductase (EC 1.17.1.4, 1.2.1.21, 1.2.1.24, 1.2.1.28, 1.2.1.29, 1.2.1.3, 1.2.1.36, 1.2.1.39, 1.2.1.5, 1.2.1.64, 1.5.1.12), encoded by AZL_c01080 or MetaCyc_GBYD_4851_MONOMER.
- H2O + benzaldehyde + NADP(+) <-> 2 H(+) + benzoate + NADPH in the intracellular. benzaldehyde:NADP+ oxidoreductase (EC 1.2.1.28, 1.2.1.5, 1.2.1.7), encoded by AZL_c01080.
- H(+) + NADH(2-) + benzaldehyde <-> benzyl alcohol + NAD(+) in the intracellular. Aromatic alcohol:NAD+ oxidoreductase (EC 1.1.1.1, 1.1.1.245, 1.1.1.90), encoded by AZL_c01090 or MetaCyc_GBYD_4852_MONOMER.
- H2O + 4-hydroxybenzaldehyde + NAD(+) <-> 2 H(+) + NADH(2-) + 4-hydroxybenzoate in the intracellular. 4-hydroxybenzaldehyde:NAD+ oxidoreductase (EC 1.17.1.4, 1.2.1.28, 1.2.1.64, 1.2.1.67), encoded by AZL_c01080.
- H2O + NADP(+) + 4-hydroxybenzaldehyde <-> 2 H(+) + 4-hydroxybenzoate + NADPH in the intracellular. 4-Hydroxybenzaldehyde:NADP+ oxidoreductase (EC 1.2.1.-, 1.2.1.64, 1.2.1.7), encoded by AZL_c01080.
- H2O + 3-phenylphenol + NADP(+) <-> H(+) + dioxygen + NADPH + toluene in the intracellular. Toluene,NADPH:oxogen oxidoreductase (3-hydroxylating) (EC 1.14.13.-), encoded by AZL_009810.
- H2O + 3-Chloro-2-methyldienelactone <-> H(+) + 3-chloro-2-methyl-maleylacetate in the intracellular. dienelactone hydrolase (EC 3.1.1.45), encoded by AZL_013720 or AZL_021200 or AZL_c01440.
- H2O + 2-chloro-5-methyl-dienelactone <-> H(+) + 2-chloro-5-methyl-maleylacetate in the intracellular. dienelactone hydrolase (EC 3.1.1.-, 3.1.1.45), encoded by AZL_013720 or AZL_021200 or AZL_c01440.
- H(+) + 3-methyl-cis,cis-muconate <-> 4-carboxylatomethyl-3-methylbut-2-en-1,4-olide(1-) in the intracellular. muconate cycloisomerase (EC 5.5.1.1), encoded by AZL_a06830.
- 4-carboxylatomethyl-3-methylbut-2-en-1,4-olide(1-) <-> 4-methyl-3-oxoadipate-enol-lactone in the intracellular. 3-methyl-5-oxo-2,5-dihydrofuran-2-acetate delta3-delat2-isomerase (EC 5.3.3.-, 5.3.3.4, 5.5.1.-), encoded by MetaCyc_GBYD_3643_MONOMER.
- H2O + 4-methyl-3-oxoadipate-enol-lactone <-> H(+) + 4-methyl-3-oxoadipate in the intracellular. R09226 (EC 3.1.1.-, 3.1.1.24), encoded by MetaCyc_GBYD_5332_MONOMER or MetaCyc_GBYD_3915_MONOMER.
- H2O + (E)-2-benzylidenesuccinyl-CoA(5-) <-> 2-carboxymethyl-3-hydroxyphenylpropionyl-CoA in the intracellular. R05599 (EC 4.2.1.-), encoded by MetaCyc_GBYD_4271_MONOMER or MetaCyc_GBYD_4330_MONOMER or MetaCyc_GBYD_4512_MONOMER or MetaCyc_GBYD_3519_MONOMER or MetaCyc_GBYD_4055_MONOMER or MetaCyc_GBYD_4099_MONOMER.